Organism: Indioceanicola profundi SCSIO 08040, genome GCF_003568845.1 (Alphaproteobacteria); 11 of 11 orthologous groups of one pathway present.

- MurA, UDP-N-acetylglucosamine enolpyruvyl transferase (COG0766; EC 2.5.1.7): DOL89_RS10420 (WP_119679091.1, 430 aa)
  phosphoenolpyruvate + UDP-N-acetyl-alpha-D-glucosamine = UDP-N-acetyl-3-O-(1-carboxyvinyl)-alpha-D-glucosamine + phosphate
- MurB, UDP-N-acetylmuramate dehydrogenase (COG0812; 1.3.1.98): DOL89_RS03200 (WP_119677847.1, 318 aa)
  UDP-N-acetyl-alpha-D-muramate + NADP(+) = UDP-N-acetyl-3-O-(1-carboxyvinyl)-alpha-D-glucosamine + NADPH + H(+)
- MurC, UDP-N-acetylmuramate-alanine ligase (COG0773; EC 6.3.2.8): DOL89_RS03205 (WP_119677848.1, 474 aa)
  UDP-N-acetyl-alpha-D-muramate + L-alanine + ATP = UDP-N-acetyl-alpha-D-muramoyl-L-alanine + ADP + phosphate + H(+)
- MurD, UDP-N-acetylmuramoylalanine-D-glutamate ligase (COG0771; EC 6.3.2.9): DOL89_RS03220 (WP_119677851.1, 464 aa)
  UDP-N-acetyl-alpha-D-muramoyl-L-alanine + D-glutamate + ATP = UDP-N-acetyl-alpha-D-muramoyl-L-alanyl-D-glutamate + ADP + phosphate + H(+)
- MurE, UDP-N-acetylmuramyl tripeptide synthase (COG0769; EC 6.3.2.13): DOL89_RS03235 (WP_119677853.1, 491 aa)
  UDP-N-acetyl-alpha-D-muramoyl-L-alanyl-D-glutamate + meso-2,6-diaminopimelate + ATP = UDP-N-acetyl-alpha-D-muramoyl-L-alanyl-gamma-D-glutamyl-meso-2,6-diaminopimelate + ADP + phosphate + H(+)
- MurF, UDP-N-acetylmuramyl pentapeptide synthase (COG0770; EC 6.3.2.10): DOL89_RS03230 (WP_119677852.1, 488 aa)
  UDP-N-acetyl-alpha-D-muramoyl-L-alanyl-gamma-D-glutamyl-L-lysine + D-alanyl-D-alanine + ATP = UDP-N-acetyl-alpha-D-muramoyl-L-alanyl-gamma-D-glutamyl-L-lysyl-D-alanyl-D-alanine + ADP + phosphate + H(+)
- Rfe, UDP-N-acetylmuramyl pentapeptide phosphotransferase/UDP-N-acetylglucosamine-1-phosphate transferase (COG0472; EC 2.7.8.13): DOL89_RS03225 (WP_119680206.1, 361 aa), DOL89_RS16540 (WP_225890009.1, 288 aa)
  UDP-N-acetyl-alpha-D-muramoyl-L-alanyl-gamma-D-glutamyl-L-lysyl-D-alanyl-D-alanine + di-trans,octa-cis-undecaprenyl phosphate = Mur2Ac(oyl-L-Ala-gamma-D-Glu-L-Lys-D-Ala-D-Ala)-di-trans,octa-cis-undecaprenyl diphosphate + UMP
- MurG, UDP-N-acetylglucosamine:LPS N-acetylglucosamine transferase (COG0707; EC 2.4.1.227): DOL89_RS03210 (WP_119677849.1, 385 aa)
  Mur2Ac(oyl-L-Ala-gamma-D-Glu-L-Lys-D-Ala-D-Ala)-di-trans,octa-cis-undecaprenyl diphosphate + UDP-N-acetyl-alpha-D-glucosamine = beta-D-GlcNAc-(1->4)-Mur2Ac(oyl-L-Ala-gamma-D-Glu-L-Lys-D-Ala-D-Ala)-di-trans,octa-cis-undecaprenyl diphosphate + UDP + H(+)
- MurI, Glutamate racemase (COG0796; EC 5.1.1.3): DOL89_RS13590 (WP_119679635.1, 288 aa)
  L-glutamate = D-glutamate
- DdlA, D-alanine-D-alanine ligase (COG1181; EC 6.3.2.4): DOL89_RS03195 (WP_119677846.1, 310 aa), DOL89_RS18795 (WP_119680893.1, 585 aa)
  2 D-alanine + ATP = D-alanyl-D-alanine + ADP + phosphate + H(+)
- Alr, Alanine racemase (COG0787; EC 5.1.1.1): DOL89_RS02660 (WP_225889862.1, 377 aa)
  L-alanine = D-alanine

Pathway or system: Mureine biosynthesis.
